EMBL GEMs Algibacter lectus DSM 15365: Reactions with no subsystem
Organism: Algibacter lectus DSM 15365
20 reactions and 17 genes.

1. Alcohol dehydrogenase (propanol) (ALCD3), EC 1.1.1.202
   NAD+ + 1-Propanol ⇌ H+ + NADH + Propanal  (cytosol)
   Genes: WP_074935804.1

2. Arsenate reductase (thioredoxin) (ASR2), EC 1.20.4.4
   Arsenate + Reduced thioredoxin → Arsenite + H2O + Oxidized thioredoxin  (cytosol)
   Genes: DFQ06_RS00230

3. 4 carboxymuconolactone decarboxylase (CMLDC), EC 4.1.1.44
   4-Carboxymuconolactone → CO2 + H+ + 5-Oxo-4,5-dihydrofuran-2-acetate  (cytosol)
   Genes: DFQ06_RS07965

4. CYSS2, EC 2.5.1.47
   O-Acetyl-L-serine + Thiosulfate → Acetate + S-Sulfo-L-cysteine  (cytosol)
   Genes: WP_074938208.1

5. Cysteine transaminase irreversible (CYSTAi), EC 2.6.1.3
   L-Glutamate + Mercaptopyruvate → 2-Oxoglutarate + L-Cysteine  (cytosol)
   Genes: DFQ06_RS18435

6. Biomass reaction (Growth)
   0.000215957 10-Formyltetrahydrofolate + 0.497466 L-Alanine + 0.000215957 S-Adenosyl-L-methionine + 0.286451 L-Arginine + 0.233442 L-Asparagine + 0.233442 L-Aspartate + 52.4155 ATP + 0.00504062 Calcium + 0.00504062 Chloride + 0.000557809 CoA + 9.68419e-05 Co2+ + 0.129292 CTP + 0.000686609 Cu2+ + 0.0886878 L-Cysteine + 0.0253397 DATP + 0.0261638 DCTP + 0.0261638 DGTP + 0.0253397 DTTP + 0.000215957 FAD + 0.00650293 Fe2+ + 0.00756142 Fe3+ + 0.254849 L-Glutamine + 0.254849 L-Glutamate + 0.59329 Glycine + 0.208303 GTP + 47.0666 H2O + 0.0917461 L-Histidine + 0.281354 L-Isoleucine + 0.189029 Potassium + 0.436303 L-Leucine + 0.332324 L-Lysine + 0.148832 L-Methionine + 0.00840103 Magnesium + 0.000215957 5,10-Methylenetetrahydrofolate + 0.000669178 Mn2+ + 9.68419e-05 Menaquinol 8 + 0.00177318 NAD+ + 0.000432883 NADP+ + 0.179414 L-Phenylalanine + 0.214074 L-Proline + 0.000215957 Pyridoxal 5'-phosphate + 0.000215957 Riboflavin + 0.208977 L-Serine + 0.004201 Sulfate + 0.000215957 5,6,7,8-Tetrahydrofolate + 0.000215957 Thiamine diphosphate + 0.245675 L-Threonine + 0.0550478 L-Tryptophan + 0.133541 L-Tyrosine + 0.0968419 Undecaprenyl-diphospho-N-acetylmuramoyl-(N-acetylglucosamine)-L-ala-D-glu-meso-2,6-diaminopimeloyl-D-ala-D-ala + 0.139553 UTP + 0.409798 L-Valine + 0.000330231 Zinc → 52.2462 ADP + 52.2462 H+ + 52.242 Phosphate + 0.749462 Diphosphate  (cytosol)

7. Cystathionine b synthase (CYSTS_2)
   L-Homocysteine + L-Serine → H2O + L Cystathionine  (cytosol)

8. Cystathionine g lyase (CYSTGL_1)
   H2O + L Cystathionine → 2-Oxobutanoate + L-Cysteine + Ammonium  (cytosol)
   Genes: WP_074936064.1

9. 3 hydroxyacyl CoA dehydratase  3 hydroxydodecanoyl CoA (ECOAH5_2)
   (S)-3-Hydroxydodecanoyl-CoA ⇌ H2O + Trans Dodec 2 enoyl CoA  (cytosol)

10. Flavodoxin reductase (NADPH) (FLDR), EC 1.19.1.1, 1.19.1.
   H+ + NADPH + Flavodoxin (oxidized) - obsolete → NADP+ + Flavodoxin (reduced) - obsolete  (cytosol)
   Genes: WP_074935936.1 and WP_074937076.1

11. 3 hydroxyacyl CoA dehydrogenase  acetoacetyl CoA (HACD1_2)
   Acetoacetyl-CoA + H+ + NADH ⇌ NAD+ + S 3 Hydroxybutyryl CoA  (cytosol)
   Genes: WP_074936071.1 or WP_074937901.1

12. 3 hydroxyacyl CoA dehydratase  3 hydroxybutanoyl CoA (ECOAH1_2)
   S 3 Hydroxybutyryl CoA ⇌ Crotonoyl-CoA + H2O  (cytosol)

13. Hydroxymethylglutaryl CoA synthase (ir) (HMGCOASi), EC 2.3.3.10
   Acetoacetyl-CoA + Acetyl-CoA + H2O → CoA + H+ + Hydroxymethylglutaryl CoA  (cytosol)

14. Hydroxymethylglutaryl CoA reductase (ir) (HMGCOARi), EC 1.1.1.34
   2 H+ + 2 NADPH + Hydroxymethylglutaryl CoA → CoA + 2 NADP+ + R Mevalonate  (cytosol)
   Genes: WP_074938874.1

15. IMP cyclohydrolase (ICH), EC 3.5.4.10
   5-Formamido-1-(5-phospho-D-ribosyl)imidazole-4-carboxamide → H2O + IMP  (cytosol)
   Genes: WP_042496998.1

16. Acetohydroxy acid isomeroreductase (KARA1i), EC 1.1.1.86
   (S)-2-Acetolactate + H+ + NADPH → (R)-2,3-Dihydroxy-3-methylbutanoate + NADP+  (cytosol)
   Genes: ilvC

17. Nicotinate phosphoribosyltransferase (NCTPPRT)
   Nicotinate D-ribonucleotide + Diphosphate ⇌ H+ + Nicotinate + 5-Phospho-alpha-D-ribose 1-diphosphate  (cytosol)
   Genes: WP_074935716.1

18. Phosphoglycerate kinase (PGK_1)
   3-Phospho-D-glyceroyl phosphate + ADP ⇌ 3-Phospho-D-glycerate + ATP  (cytosol)
   Genes: WP_074936544.1

19. Phosphoglycerate mutase (PGM_1), EC 5.4.2.12
   3-Phospho-D-glycerate ⇌ D-Glycerate 2-phosphate  (cytosol)
   Genes: WP_074937773.1

20. Xylose isomerase (XYLI2i), EC 5.3.1.5
   D-Fructose → D-Glucose  (cytosol)
   Genes: xylA

Genes: WP_074935804.1, DFQ06_RS00230, DFQ06_RS07965, WP_074938208.1, DFQ06_RS18435, WP_074936064.1, WP_074935936.1, WP_074937076.1, WP_074936071.1, WP_074937901.1, WP_074938874.1, WP_042496998.1, ilvC, WP_074935716.1, WP_074936544.1, WP_074937773.1, xylA